Cell cycle organisation > mitosis and meiosis > metaphase to anaphase transition > Anaphase-Promoting Complex/Cyclosome (APC/C)-dependent ubiquitination > APC/C E3 ubiquitin protein ligase complex > arc lamp subcomplex
Allium sativum, MapMan bin assignment (PLAZA 5.0)

Identifier: 13.3.3.1.1.2
Parent bin: Cell cycle organisation > mitosis and meiosis > metaphase to anaphase transition > Anaphase-Promoting Complex/Cyclosome (APC/C)-dependent ubiquitination > APC/C E3 ubiquitin protein ligase complex
Child terms with annotated genes: Cell cycle organisation > mitosis and meiosis > metaphase to anaphase transition > Anaphase-Promoting Complex/Cyclosome (APC/C)-dependent ubiquitination > APC/C E3 ubiquitin protein ligase complex > arc lamp subcomplex > component APC3 (2); Cell cycle organisation > mitosis and meiosis > metaphase to anaphase transition > Anaphase-Promoting Complex/Cyclosome (APC/C)-dependent ubiquitination > APC/C E3 ubiquitin protein ligase complex > arc lamp subcomplex > component APC6 (1); Cell cycle organisation > mitosis and meiosis > metaphase to anaphase transition > Anaphase-Promoting Complex/Cyclosome (APC/C)-dependent ubiquitination > APC/C E3 ubiquitin protein ligase complex > arc lamp subcomplex > component APC7 (1); Cell cycle organisation > mitosis and meiosis > metaphase to anaphase transition > Anaphase-Promoting Complex/Cyclosome (APC/C)-dependent ubiquitination > APC/C E3 ubiquitin protein ligase complex > arc lamp subcomplex > component APC8 (1)

Cell cycle organisation > mitosis and meiosis > metaphase to anaphase transition > Anaphase-Promoting Complex/Cyclosome (APC/C)-dependent ubiquitination > APC/C E3 ubiquitin protein ligase complex > arc lamp subcomplex > component APC3 (2):
- Asa5G00284
- Asa6G02459

Cell cycle organisation > mitosis and meiosis > metaphase to anaphase transition > Anaphase-Promoting Complex/Cyclosome (APC/C)-dependent ubiquitination > APC/C E3 ubiquitin protein ligase complex > arc lamp subcomplex > component APC6 (1):
Asa7G03547

Cell cycle organisation > mitosis and meiosis > metaphase to anaphase transition > Anaphase-Promoting Complex/Cyclosome (APC/C)-dependent ubiquitination > APC/C E3 ubiquitin protein ligase complex > arc lamp subcomplex > component APC7 (1):
- Asa4G01235

Cell cycle organisation > mitosis and meiosis > metaphase to anaphase transition > Anaphase-Promoting Complex/Cyclosome (APC/C)-dependent ubiquitination > APC/C E3 ubiquitin protein ligase complex > arc lamp subcomplex > component APC8 (1):
Asa0G04044
